L-proline biosynthesis in Cedecea lapagei

Class: Amino-acid biosynthesis. Proteins placed by automatic annotation (unreviewed entries).

Sub-pathway: L-glutamate 5-semialdehyde from L-glutamate
Step 1 of 2: glutamate 5-kinase (EC 2.7.2.11). Genes: proB (NCTC11466_03675, A0A447V647)
  L-glutamate + ATP = L-glutamyl 5-phosphate + ADP [RHEA:14877]
Step 2 of 2: glutamate-5-semialdehyde dehydrogenase (EC 1.2.1.41). Genes: proA_2 (NCTC11466_03674, A0A447V624)
  L-glutamate 5-semialdehyde + phosphate + NADP(+) = L-glutamyl 5-phosphate + NADPH + H(+) [RHEA:19541]

Sub-pathway: L-proline from L-glutamate 5-semialdehyde
Step 1 of 1: pyrroline-5-carboxylate reductase (EC 1.5.1.2). Genes: proC (NCTC11466_03571, A0A3S5DPX8)
  L-proline + NAD(+) = (S)-1-pyrroline-5-carboxylate + NADH + 2 H(+) [RHEA:14105]
  L-proline + NADP(+) = (S)-1-pyrroline-5-carboxylate + NADPH + 2 H(+) [RHEA:14109]
